A KEGG organism pathway
Organism: Lactobacillus helveticus CNRZ32 (Prokaryotes > Bacteria > Bacilli > Lactobacillus)
The steps and any description are KEGG's general ones. This genome's genes are matched to them by orthology.

## Genes
- rpoD (lhe_1175): RNA polymerase primary sigma factor [K03086]

The pathway described above: Flagellar assembly - Lactobacillus helveticus CNRZ32
KEGG pathway lhv02040
Class: Cellular Processes > Cell motility
